One subsystem of EMBL GEMs Polymorphum gilvum SL003B 26A1, a genome-scale metabolic model of Polymorphum gilvum SL003B 26A1: 19 reactions and 14 genes.
The model file names no subsystems; reactions are grouped by the subsystem or pathway that their identifiers have in BiGG, VMH, KEGG or MetaCyc, so a group may be only a fragment of its pathway.

reaction | equation | compartment | EC | gene rule | PMID
Acetaldehyde reversible transport | Acetaldehyde [extracellular space] ⇌ Acetaldehyde [cytosol] | several | - | none (spontaneous) | -
D arabinose reversible transport | D Arabinose [extracellular space] ⇌ D Arabinose [cytosol] | several | - | - | -
ARGtiDF | L-Arginine [extracellular space] ⇌ L-Arginine [cytosol] | several | - | WP_083812115.1 | -
Benzoate transport (diffusion) | Benzoate [extracellular space] ⇌ Benzoate [cytosol] | several | - | none (spontaneous) | -
CO2 transporter via diffusion | CO2 [extracellular space] ⇌ CO2 [cytosol] | several | - | none (spontaneous) | -
Ethanolamine transport via diffusion  extracellular | Ethanolamine [extracellular space] ⇌ Ethanolamine [cytosol] | several | - | - | -
H2O transport via diffusion | H2O [extracellular space] ⇌ H2O [cytosol] | several | - | none (spontaneous) | -
H2St | Hydrogen sulfide [extracellular space] ⇌ Hydrogen sulfide [cytosol] | several | - | none (spontaneous) | -
Potassium reversible transport  via proton symport | H+ [extracellular space] + Potassium [extracellular space] → H+ [cytosol] + Potassium [cytosol] | several | - | WP_013653300.1 or WP_041375442.1 | -
LYStiDF | L-Lysine [extracellular space] ⇌ L-Lysine [cytosol] | several | - | WP_083812115.1 | -
Sodium proton antiporter  HNA is 11 | Sodium [cytosol] + H+ [extracellular space] → H+ [cytosol] + Sodium [extracellular space] | several | - | WP_013653691.1 or WP_013653692.1 or WP_013653693.1 or WP_013653695.1 or WP_013653696.1 or WP_013653697.1 or WP_041375567.1 | -
Ammonia reversible transport | Ammonium [extracellular space] ⇌ Ammonium [cytosol] | several | - | WP_041375309.1 (can also be spontaneous) | -
O2 transport  diffusion | O2 [extracellular space] ⇌ O2 [cytosol] | several | - | none (spontaneous) | -
Ornithine transport via diffusion | Ornithine [extracellular space] ⇌ Ornithine [cytosol] | several | - | WP_083812115.1 | -
Phosphate reversible transport via symport | H+ [extracellular space] + Phosphate [extracellular space] ⇌ H+ [cytosol] + Phosphate [cytosol] | several | - | WP_013651555.1 or WP_083812168.1 | -
SO4t4 2 | 2 Sodium [extracellular space] + Sulfate [extracellular space] → 2 Sodium [cytosol] + Sulfate [cytosol] | several | - | WP_013651139.1 | -
Spermidine transport out via proton antiport | Spermidine [cytosol] + H+ [extracellular space] → H+ [cytosol] + Spermidine [extracellular space] | several | - | - | -
Succinate transport via proton symport | H+ [extracellular space] + Succinate [extracellular space] ⇌ H+ [cytosol] + Succinate [cytosol] | several | - | - | -
Thiamine transport in via proton symport | H+ [extracellular space] + Thiamin [extracellular space] → H+ [cytosol] + Thiamin [cytosol] | several | - | - | -

Genes: WP_083812115.1, WP_013653300.1, WP_041375442.1, WP_013653691.1, WP_013653692.1, WP_013653693.1, WP_013653695.1, WP_013653696.1, WP_013653697.1, WP_041375567.1, WP_041375309.1, WP_013651555.1, WP_083812168.1, WP_013651139.1

Subsystem: Transport, extracellular